Sevir.9G526200 targets (part 3 of 3)
Setaria viridis, PlantRegMap

Method: promoter scan with the factor's binding motif, no further support

Genes with the motif in their promoter, continued:
Sevir.6G254400, Sevir.6G255000, Sevir.6G255600, Sevir.6G256300, Sevir.6G257400, Sevir.6G257700, Sevir.6G258100, Sevir.6G258800, Sevir.6G259200, Sevir.6G260300, Sevir.7G000300, Sevir.7G000500, Sevir.7G001400, Sevir.7G002000, Sevir.7G002100, Sevir.7G002300, Sevir.7G002900, Sevir.7G003200, Sevir.7G003600, Sevir.7G003700, Sevir.7G005100, Sevir.7G006900, Sevir.7G007200, Sevir.7G008300, Sevir.7G008500,
Sevir.7G010200, Sevir.7G010600, Sevir.7G010700, Sevir.7G011000, Sevir.7G011100, Sevir.7G011400, Sevir.7G011500, Sevir.7G012000, Sevir.7G013400, Sevir.7G013800, Sevir.7G015800, Sevir.7G016000, Sevir.7G016400, Sevir.7G016600, Sevir.7G016800, Sevir.7G017500, Sevir.7G018800, Sevir.7G019400, Sevir.7G022800, Sevir.7G023400, Sevir.7G024000, Sevir.7G025300, Sevir.7G026300, Sevir.7G026400, Sevir.7G026700,
Sevir.7G026800, Sevir.7G027200, Sevir.7G027400, Sevir.7G028200, Sevir.7G028700, Sevir.7G029300, Sevir.7G030300, Sevir.7G032900, Sevir.7G033100, Sevir.7G033800, Sevir.7G034500, Sevir.7G034600, Sevir.7G035400, Sevir.7G035600, Sevir.7G036700, Sevir.7G037200, Sevir.7G037300, Sevir.7G037400, Sevir.7G037800, Sevir.7G038400, Sevir.7G039700, Sevir.7G039800, Sevir.7G041300, Sevir.7G041700, Sevir.7G041900,
Sevir.7G043400, Sevir.7G044200, Sevir.7G046300, Sevir.7G047100, Sevir.7G047700, Sevir.7G049300, Sevir.7G050500, Sevir.7G051200, Sevir.7G051700, Sevir.7G052400, Sevir.7G053200, Sevir.7G054400, Sevir.7G054900, Sevir.7G055700, Sevir.7G057100, Sevir.7G057900, Sevir.7G060200, Sevir.7G062300, Sevir.7G063000, Sevir.7G063300, Sevir.7G064700, Sevir.7G065700, Sevir.7G066500, Sevir.7G067500, Sevir.7G069500,
Sevir.7G069700, Sevir.7G069800, Sevir.7G071100, Sevir.7G071900, Sevir.7G072900, Sevir.7G073000, Sevir.7G076000, Sevir.7G076900, Sevir.7G077200, Sevir.7G077400, Sevir.7G078100, Sevir.7G079700, Sevir.7G080300, Sevir.7G082900, Sevir.7G083000, Sevir.7G083100, Sevir.7G083200, Sevir.7G083800, Sevir.7G086700, Sevir.7G086800, Sevir.7G087300, Sevir.7G088100, Sevir.7G088500, Sevir.7G089500, Sevir.7G090700,
Sevir.7G091100, Sevir.7G091400, Sevir.7G093700, Sevir.7G094000, Sevir.7G095000, Sevir.7G095800, Sevir.7G096200, Sevir.7G097100, Sevir.7G097800, Sevir.7G098300, Sevir.7G099300, Sevir.7G100800, Sevir.7G101300, Sevir.7G101900, Sevir.7G102800, Sevir.7G103200, Sevir.7G103900, Sevir.7G106300, Sevir.7G108200, Sevir.7G108800, Sevir.7G109200, Sevir.7G111600, Sevir.7G112000, Sevir.7G112300, Sevir.7G113200,
Sevir.7G114000, Sevir.7G114100, Sevir.7G114300, Sevir.7G114400, Sevir.7G114900, Sevir.7G115000, Sevir.7G115300, Sevir.7G116000, Sevir.7G116900, Sevir.7G117100, Sevir.7G118400, Sevir.7G119500, Sevir.7G119600, Sevir.7G120500, Sevir.7G121100, Sevir.7G121400, Sevir.7G121900, Sevir.7G123000, Sevir.7G123300, Sevir.7G125000, Sevir.7G126800, Sevir.7G129600, Sevir.7G132100, Sevir.7G132200, Sevir.7G134000,
Sevir.7G135900, Sevir.7G137800, Sevir.7G138200, Sevir.7G138700, Sevir.7G139300, Sevir.7G140200, Sevir.7G140500, Sevir.7G140600, Sevir.7G141000, Sevir.7G141200, Sevir.7G142000, Sevir.7G142200, Sevir.7G143200, Sevir.7G146400, Sevir.7G148100, Sevir.7G149100, Sevir.7G149200, Sevir.7G149800, Sevir.7G151300, Sevir.7G152100, Sevir.7G152900, Sevir.7G153000, Sevir.7G153600, Sevir.7G153700, Sevir.7G154100,
Sevir.7G155000, Sevir.7G155100, Sevir.7G155500, Sevir.7G156000, Sevir.7G157500, Sevir.7G157600, Sevir.7G159600, Sevir.7G162100, Sevir.7G162800, Sevir.7G162900, Sevir.7G163000, Sevir.7G163100, Sevir.7G165700, Sevir.7G167500, Sevir.7G168500, Sevir.7G169300, Sevir.7G170000, Sevir.7G171300, Sevir.7G173800, Sevir.7G174500, Sevir.7G174900, Sevir.7G175100, Sevir.7G175500, Sevir.7G175600, Sevir.7G178600,
Sevir.7G179600, Sevir.7G180800, Sevir.7G181700, Sevir.7G182000, Sevir.7G182500, Sevir.7G182600, Sevir.7G182700, Sevir.7G183000, Sevir.7G185700, Sevir.7G186000, Sevir.7G187100, Sevir.7G187600, Sevir.7G188100, Sevir.7G191400, Sevir.7G191600, Sevir.7G195600, Sevir.7G195700, Sevir.7G195900, Sevir.7G196100, Sevir.7G196500, Sevir.7G196600, Sevir.7G196700, Sevir.7G198100, Sevir.7G198200, Sevir.7G198700,
Sevir.7G199300, Sevir.7G199900, Sevir.7G200000, Sevir.7G200100, Sevir.7G200700, Sevir.7G201200, Sevir.7G202100, Sevir.7G203800, Sevir.7G204100, Sevir.7G206100, Sevir.7G207200, Sevir.7G207600, Sevir.7G208000, Sevir.7G208500, Sevir.7G208800, Sevir.7G212500, Sevir.7G213700, Sevir.7G214500, Sevir.7G215500, Sevir.7G217100, Sevir.7G217200, Sevir.7G218300, Sevir.7G218800, Sevir.7G219700, Sevir.7G220000,
Sevir.7G221300, Sevir.7G222500, Sevir.7G222700, Sevir.7G228300, Sevir.7G228600, Sevir.7G229000, Sevir.7G230900, Sevir.7G231100, Sevir.7G233400, Sevir.7G234500, Sevir.7G238700, Sevir.7G240800, Sevir.7G241300, Sevir.7G242000, Sevir.7G242900, Sevir.7G243900, Sevir.7G244000, Sevir.7G247200, Sevir.7G249300, Sevir.7G249700, Sevir.7G250300, Sevir.7G250700, Sevir.7G251000, Sevir.7G251200, Sevir.7G253800,
Sevir.7G254600, Sevir.7G254700, Sevir.7G256400, Sevir.7G257300, Sevir.7G258900, Sevir.7G259600, Sevir.7G262200, Sevir.7G262700, Sevir.7G263700, Sevir.7G264600, Sevir.7G264700, Sevir.7G266700, Sevir.7G268700, Sevir.7G268800, Sevir.7G269000, Sevir.7G270000, Sevir.7G270300, Sevir.7G271100, Sevir.7G271400, Sevir.7G272600, Sevir.7G277000, Sevir.7G277900, Sevir.7G278300, Sevir.7G279700, Sevir.7G279800,
Sevir.7G280300, Sevir.7G280600, Sevir.7G281600, Sevir.7G281800, Sevir.7G282100, Sevir.7G282500, Sevir.7G282900, Sevir.7G283700, Sevir.7G283900, Sevir.7G284000, Sevir.7G284400, Sevir.7G284700, Sevir.7G286500, Sevir.7G286900, Sevir.7G289500, Sevir.7G290500, Sevir.7G292100, Sevir.7G292200, Sevir.7G294600, Sevir.7G294800, Sevir.7G294900, Sevir.7G295500, Sevir.7G296600, Sevir.7G296900, Sevir.7G297400,
Sevir.7G298300, Sevir.7G298600, Sevir.7G298900, Sevir.7G300600, Sevir.7G300700, Sevir.7G302300, Sevir.7G302400, Sevir.7G302700, Sevir.7G302900, Sevir.7G303300, Sevir.7G305000, Sevir.7G305800, Sevir.7G306300, Sevir.7G307000, Sevir.7G308300, Sevir.7G309800, Sevir.7G310700, Sevir.7G311000, Sevir.7G311100, Sevir.7G312500, Sevir.7G313100, Sevir.7G313800, Sevir.7G315100, Sevir.7G315400, Sevir.7G315900,
Sevir.7G316300, Sevir.7G317100, Sevir.7G317700, Sevir.7G318800, Sevir.7G320200, Sevir.7G320900, Sevir.7G321200, Sevir.7G321800, Sevir.7G321900, Sevir.7G322600, Sevir.7G322700, Sevir.7G322800, Sevir.7G323400, Sevir.7G324600, Sevir.7G325400, Sevir.7G325500, Sevir.7G325700, Sevir.7G326000, Sevir.7G326900, Sevir.7G328300, Sevir.7G328600, Sevir.7G328700, Sevir.7G329600, Sevir.7G330300, Sevir.7G332000,
Sevir.7G332900, Sevir.7G333000, Sevir.7G333500, Sevir.7G335100, Sevir.7G335300, Sevir.7G336100, Sevir.7G336800, Sevir.7G338800, Sevir.7G339400, Sevir.7G339700, Sevir.7G339800, Sevir.7G340200, Sevir.7G340300, Sevir.8G000100, Sevir.8G001500, Sevir.8G004000, Sevir.8G005500, Sevir.8G007800, Sevir.8G008200, Sevir.8G008600, Sevir.8G011000, Sevir.8G013500, Sevir.8G014900, Sevir.8G015500, Sevir.8G016900,
Sevir.8G017100, Sevir.8G018300, Sevir.8G018500, Sevir.8G021300, Sevir.8G021600, Sevir.8G023600, Sevir.8G023800, Sevir.8G023900, Sevir.8G024000, Sevir.8G024300, Sevir.8G024700, Sevir.8G026300, Sevir.8G027800, Sevir.8G027900, Sevir.8G028400, Sevir.8G028900, Sevir.8G029100, Sevir.8G029300, Sevir.8G032000, Sevir.8G033500, Sevir.8G035300, Sevir.8G036400, Sevir.8G036900, Sevir.8G038100, Sevir.8G039000,
Sevir.8G039300, Sevir.8G039700, Sevir.8G042900, Sevir.8G044100, Sevir.8G044400, Sevir.8G044600, Sevir.8G045000, Sevir.8G045100, Sevir.8G045600, Sevir.8G050200, Sevir.8G050900, Sevir.8G051500, Sevir.8G052000, Sevir.8G052800, Sevir.8G054000, Sevir.8G054700, Sevir.8G054800, Sevir.8G054900, Sevir.8G055400, Sevir.8G056000, Sevir.8G056700, Sevir.8G056900, Sevir.8G057000, Sevir.8G057300, Sevir.8G059600,
Sevir.8G060000, Sevir.8G060800, Sevir.8G060900, Sevir.8G063500, Sevir.8G063700, Sevir.8G065400, Sevir.8G065500, Sevir.8G066600, Sevir.8G067500, Sevir.8G067600, Sevir.8G069300, Sevir.8G070300, Sevir.8G070600, Sevir.8G071400, Sevir.8G071800, Sevir.8G073500, Sevir.8G073600, Sevir.8G074300, Sevir.8G075700, Sevir.8G076200, Sevir.8G077600, Sevir.8G077800, Sevir.8G078200, Sevir.8G080900, Sevir.8G081400,
Sevir.8G084300, Sevir.8G084400, Sevir.8G084600, Sevir.8G084800, Sevir.8G085000, Sevir.8G085100, Sevir.8G085200, Sevir.8G086700, Sevir.8G086800, Sevir.8G087500, Sevir.8G089700, Sevir.8G090500, Sevir.8G092000, Sevir.8G093600, Sevir.8G095200, Sevir.8G095900, Sevir.8G096000, Sevir.8G098800, Sevir.8G098900, Sevir.8G104400, Sevir.8G104600, Sevir.8G105200, Sevir.8G107500, Sevir.8G110000, Sevir.8G110700,
Sevir.8G112000, Sevir.8G112700, Sevir.8G113500, Sevir.8G113600, Sevir.8G114900, Sevir.8G116300, Sevir.8G121500, Sevir.8G122100, Sevir.8G122300, Sevir.8G122600, Sevir.8G123700, Sevir.8G126000, Sevir.8G126300, Sevir.8G127300, Sevir.8G128100, Sevir.8G130300, Sevir.8G130900, Sevir.8G131500, Sevir.8G133200, Sevir.8G134000, Sevir.8G135500, Sevir.8G136200, Sevir.8G136300, Sevir.8G137200, Sevir.8G137300,
Sevir.8G137400, Sevir.8G139400, Sevir.8G139700, Sevir.8G140800, Sevir.8G140900, Sevir.8G141700, Sevir.8G142100, Sevir.8G143400, Sevir.8G144200, Sevir.8G144300, Sevir.8G144900, Sevir.8G146600, Sevir.8G147200, Sevir.8G148100, Sevir.8G150500, Sevir.8G152900, Sevir.8G154000, Sevir.8G154100, Sevir.8G154900, Sevir.8G155600, Sevir.8G155800, Sevir.8G155900, Sevir.8G158500, Sevir.8G160200, Sevir.8G160900,
Sevir.8G161400, Sevir.8G162800, Sevir.8G165200, Sevir.8G167100, Sevir.8G167200, Sevir.8G168800, Sevir.8G171300, Sevir.8G171500, Sevir.8G171800, Sevir.8G171900, Sevir.8G172100, Sevir.8G173700, Sevir.8G173800, Sevir.8G174000, Sevir.8G174100, Sevir.8G174400, Sevir.8G174500, Sevir.8G174700, Sevir.8G174800, Sevir.8G174900, Sevir.8G175200, Sevir.8G175300, Sevir.8G175500, Sevir.8G176200, Sevir.8G177300,
Sevir.8G177600, Sevir.8G178700, Sevir.8G179400, Sevir.8G179800, Sevir.8G180500, Sevir.8G180900, Sevir.8G181400, Sevir.8G181800, Sevir.8G181900, Sevir.8G182200, Sevir.8G182800, Sevir.8G183700, Sevir.8G183900, Sevir.8G184500, Sevir.8G184600, Sevir.8G185000, Sevir.8G185300, Sevir.8G185500, Sevir.8G187200, Sevir.8G188100, Sevir.8G189200, Sevir.8G190000, Sevir.8G190400, Sevir.8G191000, Sevir.8G191600,
Sevir.8G191700, Sevir.8G192200, Sevir.8G192400, Sevir.8G192700, Sevir.8G192900, Sevir.8G193900, Sevir.8G194100, Sevir.8G194300, Sevir.8G196400, Sevir.8G197200, Sevir.8G197500, Sevir.8G199200, Sevir.8G199300, Sevir.8G199400, Sevir.8G199500, Sevir.8G200700, Sevir.8G201500, Sevir.8G202100, Sevir.8G202200, Sevir.8G202300, Sevir.8G203300, Sevir.8G203500, Sevir.8G204400, Sevir.8G204700, Sevir.8G205000,
Sevir.8G205100, Sevir.8G205300, Sevir.8G205400, Sevir.8G205500, Sevir.8G205700, Sevir.8G206400, Sevir.8G206800, Sevir.8G207400, Sevir.8G208200, Sevir.8G208400, Sevir.8G209400, Sevir.8G209600, Sevir.8G211200, Sevir.8G211500, Sevir.8G213500, Sevir.8G214500, Sevir.8G215800, Sevir.8G216200, Sevir.8G217200, Sevir.8G218000, Sevir.8G218700, Sevir.8G218800, Sevir.8G219100, Sevir.8G219200, Sevir.8G221000,
Sevir.8G222200, Sevir.8G222700, Sevir.8G223400, Sevir.8G223600, Sevir.8G223700, Sevir.8G223800, Sevir.8G223900, Sevir.8G224200, Sevir.8G224300, Sevir.8G226000, Sevir.8G227000, Sevir.8G227600, Sevir.8G231000, Sevir.8G231100, Sevir.8G232200, Sevir.8G232400, Sevir.8G232900, Sevir.8G233900, Sevir.8G236000, Sevir.8G237600, Sevir.8G237700, Sevir.8G238100, Sevir.8G238300, Sevir.8G238400, Sevir.8G238500,
Sevir.8G239000, Sevir.8G239400, Sevir.8G239700, Sevir.8G240000, Sevir.8G240200, Sevir.8G242800, Sevir.8G243500, Sevir.8G244100, Sevir.8G244200, Sevir.8G246600, Sevir.8G247400, Sevir.8G248600, Sevir.8G248700, Sevir.8G249000, Sevir.8G249100, Sevir.8G249800, Sevir.8G253800, Sevir.8G255300, Sevir.8G255900, Sevir.8G256300, Sevir.8G256400, Sevir.8G256600, Sevir.8G256700, Sevir.8G257000, Sevir.8G257100,
Sevir.8G258100, Sevir.8G259300, Sevir.8G259900, Sevir.8G260700, Sevir.8G260900, Sevir.8G261000, Sevir.8G261100, Sevir.8G262200, Sevir.8G263200, Sevir.9G001000, Sevir.9G001800, Sevir.9G002400, Sevir.9G002600, Sevir.9G002900, Sevir.9G003800, Sevir.9G003900, Sevir.9G005000, Sevir.9G005500, Sevir.9G006000, Sevir.9G006200, Sevir.9G006600, Sevir.9G006700, Sevir.9G007300, Sevir.9G007900, Sevir.9G008500,
Sevir.9G008900, Sevir.9G009400, Sevir.9G011800, Sevir.9G012400, Sevir.9G012600, Sevir.9G013700, Sevir.9G014100, Sevir.9G014900, Sevir.9G017100, Sevir.9G017200, Sevir.9G017600, Sevir.9G017700, Sevir.9G019400, Sevir.9G019900, Sevir.9G020500, Sevir.9G020600, Sevir.9G021000, Sevir.9G021200, Sevir.9G021300, Sevir.9G021900, Sevir.9G022100, Sevir.9G022500, Sevir.9G023500, Sevir.9G023800, Sevir.9G027100,
Sevir.9G027400, Sevir.9G031200, Sevir.9G033300, Sevir.9G034100, Sevir.9G034900, Sevir.9G035100, Sevir.9G036800, Sevir.9G037000, Sevir.9G039100, Sevir.9G039900, Sevir.9G043300, Sevir.9G043900, Sevir.9G044300, Sevir.9G045800, Sevir.9G046000, Sevir.9G046500, Sevir.9G046600, Sevir.9G048000, Sevir.9G048400, Sevir.9G049300, Sevir.9G049500, Sevir.9G049600, Sevir.9G049700, Sevir.9G049800, Sevir.9G049900,
Sevir.9G050100, Sevir.9G051300, Sevir.9G052100, Sevir.9G052500, Sevir.9G053300, Sevir.9G055400, Sevir.9G056500, Sevir.9G057000, Sevir.9G057600, Sevir.9G057700, Sevir.9G057900, Sevir.9G058100, Sevir.9G058500, Sevir.9G058700, Sevir.9G058800, Sevir.9G059900, Sevir.9G060200, Sevir.9G060600, Sevir.9G061300, Sevir.9G062800, Sevir.9G063100, Sevir.9G069400, Sevir.9G069600, Sevir.9G069800, Sevir.9G069900,
Sevir.9G070100, Sevir.9G070900, Sevir.9G076200, Sevir.9G076300, Sevir.9G077800, Sevir.9G083700, Sevir.9G085700, Sevir.9G086000, Sevir.9G087600, Sevir.9G088300, Sevir.9G089600, Sevir.9G090000, Sevir.9G092300, Sevir.9G093100, Sevir.9G093500, Sevir.9G093600, Sevir.9G093700, Sevir.9G094200, Sevir.9G095900, Sevir.9G096700, Sevir.9G096900, Sevir.9G097200, Sevir.9G099000, Sevir.9G099500, Sevir.9G100300,
Sevir.9G102800, Sevir.9G103000, Sevir.9G103400, Sevir.9G103700, Sevir.9G104300, Sevir.9G105300, Sevir.9G106500, Sevir.9G109500, Sevir.9G110400, Sevir.9G111400, Sevir.9G111600, Sevir.9G112400, Sevir.9G113100, Sevir.9G113500, Sevir.9G115500, Sevir.9G115700, Sevir.9G116800, Sevir.9G117600, Sevir.9G117800, Sevir.9G118700, Sevir.9G120400, Sevir.9G120700, Sevir.9G120800, Sevir.9G121100, Sevir.9G123400,
Sevir.9G123700, Sevir.9G123800, Sevir.9G124200, Sevir.9G124800, Sevir.9G125500, Sevir.9G127300, Sevir.9G128200, Sevir.9G128600, Sevir.9G130400, Sevir.9G130700, Sevir.9G131000, Sevir.9G131400, Sevir.9G131900, Sevir.9G134400, Sevir.9G138000, Sevir.9G138900, Sevir.9G139500, Sevir.9G139800, Sevir.9G140600, Sevir.9G141200, Sevir.9G142400, Sevir.9G142500, Sevir.9G142800, Sevir.9G142900, Sevir.9G143600,
Sevir.9G143700, Sevir.9G143900, Sevir.9G144000, Sevir.9G148100, Sevir.9G150800, Sevir.9G151000, Sevir.9G152100, Sevir.9G152500, Sevir.9G153000, Sevir.9G153800, Sevir.9G154000, Sevir.9G155300, Sevir.9G155400, Sevir.9G155600, Sevir.9G156300, Sevir.9G156600, Sevir.9G157800, Sevir.9G158200, Sevir.9G158600, Sevir.9G158700, Sevir.9G159700, Sevir.9G160100, Sevir.9G162000, Sevir.9G162100, Sevir.9G162300,
Sevir.9G163900, Sevir.9G164200, Sevir.9G165700, Sevir.9G167300, Sevir.9G167900, Sevir.9G168400, Sevir.9G168600, Sevir.9G168700, Sevir.9G170200, Sevir.9G171100, Sevir.9G173800, Sevir.9G174200, Sevir.9G174900, Sevir.9G175800, Sevir.9G175900, Sevir.9G176000, Sevir.9G176200, Sevir.9G177500, Sevir.9G177900, Sevir.9G179200, Sevir.9G181900, Sevir.9G182200, Sevir.9G182300, Sevir.9G182700, Sevir.9G182800,
Sevir.9G184200, Sevir.9G184400, Sevir.9G185900, Sevir.9G186100, Sevir.9G187200, Sevir.9G187400, Sevir.9G189700, Sevir.9G189800, Sevir.9G190300, Sevir.9G191500, Sevir.9G192500, Sevir.9G193200, Sevir.9G193800, Sevir.9G194000, Sevir.9G194300, Sevir.9G194900, Sevir.9G195700, Sevir.9G195800, Sevir.9G196300, Sevir.9G198200, Sevir.9G198400, Sevir.9G198800, Sevir.9G203400, Sevir.9G204000, Sevir.9G204600,
Sevir.9G204700, Sevir.9G205200, Sevir.9G207000, Sevir.9G207600, Sevir.9G208500, Sevir.9G209300, Sevir.9G209500, Sevir.9G212000, Sevir.9G212500, Sevir.9G213600, Sevir.9G213700, Sevir.9G214200, Sevir.9G214400, Sevir.9G217400, Sevir.9G218600, Sevir.9G220000, Sevir.9G220700, Sevir.9G221600, Sevir.9G223800, Sevir.9G225500, Sevir.9G226200, Sevir.9G227400, Sevir.9G229600, Sevir.9G230800, Sevir.9G232200,
Sevir.9G232600, Sevir.9G233700, Sevir.9G235800, Sevir.9G236400, Sevir.9G237000, Sevir.9G237500, Sevir.9G237700, Sevir.9G238200, Sevir.9G238300, Sevir.9G238500, Sevir.9G239100, Sevir.9G239200, Sevir.9G239700, Sevir.9G240100, Sevir.9G240200, Sevir.9G240900, Sevir.9G242000, Sevir.9G242600, Sevir.9G244800, Sevir.9G244900, Sevir.9G245400, Sevir.9G245800, Sevir.9G246000, Sevir.9G246200, Sevir.9G246600,
Sevir.9G248000, Sevir.9G248900, Sevir.9G249100, Sevir.9G249300, Sevir.9G249600, Sevir.9G249700, Sevir.9G249900, Sevir.9G251400, Sevir.9G251600, Sevir.9G251700, Sevir.9G252000, Sevir.9G252100, Sevir.9G252200, Sevir.9G253400, Sevir.9G254600, Sevir.9G255400, Sevir.9G255800, Sevir.9G256600, Sevir.9G258100, Sevir.9G259900, Sevir.9G260500, Sevir.9G260600, Sevir.9G264000, Sevir.9G264900, Sevir.9G265400,
Sevir.9G266400, Sevir.9G267500, Sevir.9G267600, Sevir.9G268100, Sevir.9G269100, Sevir.9G271400, Sevir.9G272200, Sevir.9G273300, Sevir.9G273700, Sevir.9G276500, Sevir.9G276700, Sevir.9G277000, Sevir.9G277800, Sevir.9G278900, Sevir.9G279100, Sevir.9G280200, Sevir.9G280400, Sevir.9G280700, Sevir.9G280800, Sevir.9G281500, Sevir.9G282100, Sevir.9G285300, Sevir.9G286500, Sevir.9G287800, Sevir.9G288000,
Sevir.9G289100, Sevir.9G290200, Sevir.9G292200, Sevir.9G292300, Sevir.9G293400, Sevir.9G293900, Sevir.9G294200, Sevir.9G294600, Sevir.9G294800, Sevir.9G295900, Sevir.9G298000, Sevir.9G298600, Sevir.9G300900, Sevir.9G301800, Sevir.9G302900, Sevir.9G304500, Sevir.9G306000, Sevir.9G306300, Sevir.9G306400, Sevir.9G309500, Sevir.9G310000, Sevir.9G312400, Sevir.9G314600, Sevir.9G315700, Sevir.9G315900,
Sevir.9G316000, Sevir.9G316100, Sevir.9G316900, Sevir.9G317300, Sevir.9G317700, Sevir.9G320300, Sevir.9G321200, Sevir.9G325400, Sevir.9G326800, Sevir.9G327200, Sevir.9G327600, Sevir.9G331600, Sevir.9G332800, Sevir.9G336600, Sevir.9G337400, Sevir.9G338300, Sevir.9G338400, Sevir.9G339200, Sevir.9G340000, Sevir.9G340900, Sevir.9G341100, Sevir.9G341200, Sevir.9G342300, Sevir.9G342700, Sevir.9G343500,
Sevir.9G345500, Sevir.9G347000, Sevir.9G347400, Sevir.9G347500, Sevir.9G347700, Sevir.9G347900, Sevir.9G348600, Sevir.9G351900, Sevir.9G352600, Sevir.9G352800, Sevir.9G353800, Sevir.9G354800, Sevir.9G355900, Sevir.9G356300, Sevir.9G356700, Sevir.9G356900, Sevir.9G357200, Sevir.9G358200, Sevir.9G359500, Sevir.9G360100, Sevir.9G360200, Sevir.9G360500, Sevir.9G360600, Sevir.9G360700, Sevir.9G360900,
Sevir.9G363200, Sevir.9G363300, Sevir.9G363400, Sevir.9G364400, Sevir.9G365300, Sevir.9G365800, Sevir.9G367400, Sevir.9G368400, Sevir.9G369400, Sevir.9G369700, Sevir.9G370600, Sevir.9G372100, Sevir.9G372200, Sevir.9G372500, Sevir.9G372600, Sevir.9G373400, Sevir.9G375900, Sevir.9G376400, Sevir.9G377300, Sevir.9G378400, Sevir.9G379900, Sevir.9G380100, Sevir.9G380200, Sevir.9G380800, Sevir.9G383000,
Sevir.9G384000, Sevir.9G384200, Sevir.9G385400, Sevir.9G386700, Sevir.9G388000, Sevir.9G388100, Sevir.9G389000, Sevir.9G389700, Sevir.9G390700, Sevir.9G390800, Sevir.9G392900, Sevir.9G393200, Sevir.9G395300, Sevir.9G397400, Sevir.9G397900, Sevir.9G399000, Sevir.9G399400, Sevir.9G399500, Sevir.9G400600, Sevir.9G401800, Sevir.9G403200, Sevir.9G403400, Sevir.9G403500, Sevir.9G404100, Sevir.9G404400,
Sevir.9G405300, Sevir.9G406000, Sevir.9G407700, Sevir.9G409100, Sevir.9G409600, Sevir.9G410800, Sevir.9G411000, Sevir.9G411500, Sevir.9G411600, Sevir.9G412800, Sevir.9G413700, Sevir.9G414100, Sevir.9G414300, Sevir.9G414400, Sevir.9G416200, Sevir.9G416400, Sevir.9G416700, Sevir.9G417600, Sevir.9G418000, Sevir.9G419100, Sevir.9G420700, Sevir.9G425800, Sevir.9G425900, Sevir.9G426700, Sevir.9G427200,
Sevir.9G428700, Sevir.9G429900, Sevir.9G433600, Sevir.9G436300, Sevir.9G436700, Sevir.9G437800, Sevir.9G438200, Sevir.9G438300, Sevir.9G439700, Sevir.9G442800, Sevir.9G442900, Sevir.9G443000, Sevir.9G443600, Sevir.9G444200, Sevir.9G446500, Sevir.9G446900, Sevir.9G447000, Sevir.9G449400, Sevir.9G449500, Sevir.9G449600, Sevir.9G449700, Sevir.9G450700, Sevir.9G451300, Sevir.9G453000, Sevir.9G453600,
Sevir.9G453700, Sevir.9G453800, Sevir.9G455400, Sevir.9G456300, Sevir.9G458000, Sevir.9G460400, Sevir.9G461500, Sevir.9G461700, Sevir.9G461800, Sevir.9G463600, Sevir.9G465400, Sevir.9G465800, Sevir.9G468000, Sevir.9G468200, Sevir.9G468800, Sevir.9G470400, Sevir.9G472200, Sevir.9G475900, Sevir.9G476300, Sevir.9G478000, Sevir.9G479200, Sevir.9G480200, Sevir.9G481700, Sevir.9G481800, Sevir.9G482000,
Sevir.9G482600, Sevir.9G482900, Sevir.9G483300, Sevir.9G485000, Sevir.9G487300, Sevir.9G487700, Sevir.9G488200, Sevir.9G488600, Sevir.9G489800, Sevir.9G490500, Sevir.9G490600, Sevir.9G491300, Sevir.9G492500, Sevir.9G492900, Sevir.9G493000, Sevir.9G494500, Sevir.9G494700, Sevir.9G496600, Sevir.9G496700, Sevir.9G497100, Sevir.9G497700, Sevir.9G497800, Sevir.9G499100, Sevir.9G501500, Sevir.9G502700,
Sevir.9G503700, Sevir.9G505000, Sevir.9G505100, Sevir.9G505800, Sevir.9G506900, Sevir.9G508200, Sevir.9G508800, Sevir.9G510700, Sevir.9G510900, Sevir.9G512000, Sevir.9G512800, Sevir.9G514700, Sevir.9G518300, Sevir.9G518900, Sevir.9G519100, Sevir.9G519200, Sevir.9G520100, Sevir.9G521400, Sevir.9G522200, Sevir.9G523600, Sevir.9G524400, Sevir.9G526400, Sevir.9G526500, Sevir.9G527600, Sevir.9G528800,
Sevir.9G529000, Sevir.9G530000, Sevir.9G530700, Sevir.9G532400, Sevir.9G533900, Sevir.9G534700, Sevir.9G535500, Sevir.9G539300, Sevir.9G542100, Sevir.9G542900, Sevir.9G545000, Sevir.9G545100, Sevir.9G545900, Sevir.9G546900, Sevir.9G548800, Sevir.9G549800, Sevir.9G549900, Sevir.9G551800, Sevir.9G552900, Sevir.9G553100, Sevir.9G553200, Sevir.9G553400, Sevir.9G553600, Sevir.9G554900, Sevir.9G557200,
Sevir.9G558800, Sevir.9G558900, Sevir.9G561800, Sevir.9G563600, Sevir.9G566000, Sevir.9G566300, Sevir.9G566500, Sevir.9G568600, Sevir.9G569200, Sevir.9G570200, Sevir.9G570300, Sevir.9G571400, Sevir.9G572700, Sevir.9G573700, Sevir.9G575400, Sevir.9G575900, Sevir.9G576000, Sevir.9G576800, Sevir.9G578100, Sevir.9G578300, Sevir.9G578500, Sevir.9G578800, Sevir.9G578900, Sevir.9G579100, Sevir.9G579700,
Sevir.9G581700, Sevir.9G582100, Sevir.9G582700, Sevir.9G583400, Sevir.9G583800, Sevir.J000600, Sevir.J002300, Sevir.J002400, Sevir.J002500, Sevir.J002600, Sevir.J003200, Sevir.J003900, Sevir.J005700, Sevir.J005900, Sevir.J006000, Sevir.J007100, Sevir.J007500, Sevir.J007800, Sevir.J010100, Sevir.J010200, Sevir.J011200, Sevir.J012500, Sevir.J012600, Sevir.J012900, Sevir.J013200,
Sevir.J014800, Sevir.J014900, Sevir.J015400, Sevir.J017500
